Escherichia albertii RM10705
============================

Carbohydrate-active enzymes of this genome, by CAZy family (locus or protein name [GenBank protein]).
Taxonomy ID: 208962
Lineage: cellular organisms; Bacteria; Pseudomonadati; Pseudomonadota; Gammaproteobacteria; Enterobacterales; Enterobacteriaceae; Escherichia
Glycoside Hydrolases (GH) in 45 proteins; GlycosylTransferases (GT) in 38 proteins; Carbohydrate Esterases (CE) in 4 proteins; Carbohydrate-Binding Modules (CBM) in 6 proteins

GH1 (1): FYK23_16725 [QTA07908.1]
GH2 (2): FYK23_02900 [QTA05633.1]; FYK23_17850 (EbgA) [QTA08106.1]
GH3 (2): FYK23_06795 (NagZ) [QTA06290.1]; FYK23_12515 (BglX) [QTA07208.1]
GH4 (2): FYK23_09730 [QTA06758.1]; FYK23_21055 [QTA08662.1]
GH8 (1): FYK23_20105 (BcsZ) [QTA09458.1]
GH13 (2): FYK23_10965 (AmyA) [QTA06953.1]; FYK23_24225 (TreC) [QTA09176.1]
GH23 (6): FYK23_00805 [QTA05268.1]; FYK23_07425 (EmtA) [QTA06392.1]; FYK23_14395 (MltF) [QTA07531.1]; FYK23_22895 [QTA08958.1]; FYK23_17110 (MltC) [QTA09437.1]; FYK23_24830 (SltY) [QTA09272.1]
GH23+CBM50+CBM50 (1): FYK23_02145 (MltD) [QTA05503.1]
GH24 (5): FYK23_11330 [QTA07015.1]; FYK23_15230 [QTA07661.1]; FYK23_09925 [QTA06790.1]; FYK23_05985 [QTA06159.1]; FYK23_00915 [QTA05287.1]
GH25 (1): FYK23_12360 [QTA07177.1]
GH31 (1): FYK23_22080 (YihQ) [QTA08824.1]
GH32 (1): FYK23_16045 [QTA07796.1]
GH37 (2): FYK23_07475 (TreA) [QTA06400.1]; FYK23_20050 (TreF) [QTA08492.1]
GH63 (1): FYK23_17870 [QTA08110.1]
GH73 (1): FYK23_06670 (FlgJ) [QTA06269.1]
GH77 (1): FYK23_19410 (MalQ) [QTA08381.1]
GH88 (1): FYK23_23295 [QTA09027.1]
GH102 (1): FYK23_16215 (MltA) [QTA07828.1]
GH103 (1): FYK23_15665 (MltB) [QTA07729.1]
GH104 (5): FYK23_12060 [QTA07125.1]; FYK23_14590 [QTA07561.1]; FYK23_02565 [QTA05576.1]; FYK23_07080 [QTA06338.1]; FYK23_08260 [QTA06531.1]
GH127 (1): FYK23_20390 [QTA08550.1]
GH186 (1): FYK23_08525 [QTA06565.1]
GHnc (2): FYK23_20310 [QTA08537.1]; FYK23_23475 (EtgA) [QTA09485.1]
GT2 (4): FYK23_13090 (ArnC) [QTA07307.1]; FYK23_11840 [QTA07089.1]; FYK23_20115 (BcsA) [QTA08504.1]; FYK23_20560 (WaaH) [QTA08578.1]
GT4 (7): FYK23_11830 [QTA07087.1]; FYK23_00845 [QTA05276.1]; FYK23_00410 [QTA05197.1]; FYK23_11825 [QTA07086.1]; FYK23_20620 (WaaB) [QTA08590.1]; FYK23_20635 (RfaG) [QTA08593.1]; FYK23_20595 [QTA08585.1]
GT5 (1): FYK23_19500 (GlgA) [QTA08397.1]
GT8 (3): FYK23_20610 (RfaJ) [QTA08588.1]; FYK23_20615 (WaaO) [QTA08589.1]; FYK23_20625 [QTA08591.1]
GT9 (4): FYK23_07785 [QTA06454.1]; FYK23_20585 (RfaC) [QTA08583.1]; FYK23_20640 (RfaQ) [QTA08594.1]; FYK23_20580 (RfaF) [QTA08582.1]
GT19 (1): FYK23_02000 (LpxB) [QTA05481.1]
GT20 (1): FYK23_10805 (OtsA) [QTA06928.1]
GT26 (1): FYK23_21615 (RffM) [QTA08750.1]
GT28 (1): FYK23_01535 (MurG) [QTA05402.1]
GT30 (1): FYK23_20645 [QTA08595.1]
GT35 (1): FYK23_19495 [QTA08396.1]
GT44 (2): FYK23_00280 [QTA05177.1]; FYK23_17150 [QTA09438.1]
GT51 (3): FYK23_01825 (MrcB) [QTA05450.1]; FYK23_18490 (MtgA) [QTA08220.1]; FYK23_19275 (MrcA) [QTA08358.1]
GT56 (1): FYK23_21605 (RffT) [QTA08748.1]
GT73 (1): FYK23_20600 (WaaZ) [QTA08586.1]
GT83 (1): FYK23_13105 (ArnT) [QTA07310.1]
GT119 (2): FYK23_01530 (FtsW) [QTA05401.1]; FYK23_04135 (MrdB) [QTA05848.1]
GT120 (1): FYK23_21610 (WzyE) [QTA08749.1]
GT121 (1): FYK23_20590 (RfaL) [QTA08584.1]
GTnc (1): FYK23_03800 (NrfB) [QTA05789.1]
CE8 (1): FYK23_04870 [QTA05965.1]
CE9 (2): FYK23_04335 (NagA) [QTA05880.1]; FYK23_18125 (NagA) [QTA08154.1]
CE11 (1): FYK23_01565 (LpxC) [QTA05408.1]
CBM34+GH13 (1): FYK23_03090 (MalZ) [QTA05666.1]
CBM48+GH13 (2): FYK23_19515 (GlgB) [QTA08400.1]; FYK23_19510 (GlgX) [QTA08399.1]
CBM50 (2): FYK23_16540 [QTA07877.1]; FYK23_10645 (MepM) [QTA06903.1]